Molybdopterin biosynthesis in Xanthomonas campestris pv. campestris str. ATCC 33913

Class: Cofactor biosynthesis. Proteins placed by automatic annotation (unreviewed entries).

Member: molybdopterin synthase (EC 2.8.1.12). Genes: moaE (XCC0999, Q8PBW7)
  2 [molybdopterin-synthase sulfur-carrier protein]-C-terminal-Gly-aminoethanethioate + cyclic pyranopterin phosphate + H2O = molybdopterin + 2 [molybdopterin-synthase sulfur-carrier protein]-C-terminal Gly-Gly + 2 H(+) [RHEA:26333]
Member: molybdopterin molybdotransferase (EC 2.10.1.1). Genes: moeA (XCC2000, Q8P966), moeA (XCC1988, Q8P978)
  adenylyl-molybdopterin + molybdate = Mo-molybdopterin + AMP + H(+) [RHEA:35047]
Other members. Genes: moaB (XCC0865, Q8PC70)
